Pathway: One carbon pool by folate - Thermanaerovibrio acidaminovorans
KEGG pathway tai00670
Organism: Thermanaerovibrio acidaminovorans (Prokaryotes > Bacteria > Synergistota > Thermanaerovibrio)
Derived from the reference map by orthology, which does not show that the pathway is active here.
Class: Metabolism > Metabolism of cofactors and vitamins

C1-unit interconversion, prokaryotes (module M00140, complete in this genome)
Step 1: Tetrahydrofolate <=> 5,10-Methylenetetrahydrofolate. 5,10-Methylenetetrahydrofolate + Glycine + H2O <=> Tetrahydrofolate + L-Serine (R00945, EC 2.1.2.1). Catalysed by glycine hydroxymethyltransferase: Taci_1389.
Step 2: 5,10-Methylenetetrahydrofolate <=> 5,10-Methenyltetrahydrofolate. 5,10-Methylenetetrahydrofolate + NADP+ <=> 5,10-Methenyltetrahydrofolate + NADPH (R01220, EC 1.5.1.5). Catalysed by methylenetetrahydrofolate dehydrogenase (NADP+) / methenyltetrahydrofolate cyclohydrolase: Taci_1086.
Step 3: 5,10-Methenyltetrahydrofolate <=> 10-Formyltetrahydrofolate. 5,10-Methenyltetrahydrofolate + H2O <=> 10-Formyltetrahydrofolate + H+ (R01655, EC 3.5.4.9). Catalysed by methylenetetrahydrofolate dehydrogenase (NADP+) / methenyltetrahydrofolate cyclohydrolase: Taci_1086; methenyltetrahydrofolate cyclohydrolase: Taci_0913.
Step 4: 10-Formyltetrahydrofolate <=> Tetrahydrofolate. Tetrahydrofolate + Formate + ATP <=> ADP + Orthophosphate + 10-Formyltetrahydrofolate (R00943, EC 6.3.4.3). Catalysed by formate--tetrahydrofolate ligase: Taci_0816.

Methionine degradation (module M00035, partly present)
Step 1: L-Methionine => S-Adenosyl-L-methionine. Orthophosphate + Diphosphate + S-Adenosyl-L-methionine <=> ATP + L-Methionine + H2O (R00177, EC 2.5.1.6). Catalysed by S-adenosylmethionine synthetase: Taci_0660.
Step 2: S-Adenosyl-L-methionine => S-Adenosyl-L-homocysteine. S-Adenosyl-L-methionine + DNA cytosine <=> S-Adenosyl-L-homocysteine + 5-Methylcytosine in DNA (R04858, EC 2.1.1.37). Catalysed by DNA (cytosine-5)-methyltransferase 1: Taci_0961.
Step 3: S-Adenosyl-L-homocysteine => L-Homocysteine. S-Adenosyl-L-homocysteine + H2O <=> Adenosine + L-Homocysteine (R00192, EC 3.13.2.1). Catalysed by adenosylhomocysteinase: Taci_1035.
Step 4: L-Serine + L-Homocysteine => L-Cystathionine. Reaction R01290. No gene is listed for this step.

Further reactions
* 5-Methyltetrahydrofolate <=> Tetrahydrofolate. 5-Methyltetrahydrofolate + L-Homocysteine <=> Tetrahydrofolate + L-Methionine (R00946, EC 2.1.1.13). Catalysed by 5-methyltetrahydrofolate--homocysteine methyltransferase: Taci_0141.
* 5,10-Methylenetetrahydrofolate <=> Tetrahydrofolate. 5,10-Methylenetetrahydrofolate + dUMP + NADPH + H+ <=> Tetrahydrofolate + dTMP + NADP+ (R06613, EC 2.1.1.148). Catalysed by thymidylate synthase (FAD): Taci_0819.
* 5,10-Methylenetetrahydrofolate => 5-Methyltetrahydrofolate. 5-Methyltetrahydrofolate + NAD+ <=> 5,10-Methylenetetrahydrofolate + NADH + H+ (R07168, EC 1.5.1.54). Catalysed by methylenetetrahydrofolate reductase (NADH): Taci_0142.
* Folinic acid => 5,10-Methenyltetrahydrofolate. ATP + Folinic acid + H+ <=> ADP + Orthophosphate + 5,10-Methenyltetrahydrofolate (R02301, EC 6.3.3.2). Catalysed by glutamate formiminotransferase / 5-formyltetrahydrofolate cyclo-ligase: Taci_0915.
* 5-Formiminotetrahydrofolate <=> Tetrahydrofolate. 5-Formiminotetrahydrofolate + L-Glutamate <=> Tetrahydrofolate + N-Formimino-L-glutamate (R02287, EC 2.1.2.5). Catalysed by glutamate formiminotransferase / 5-formyltetrahydrofolate cyclo-ligase: Taci_0915.
* 5,10-Methenyltetrahydrofolate => Tetrahydrofolate. 5'-Phosphoribosylglycinamide + 5,10-Methenyltetrahydrofolate + H2O <=> 5'-Phosphoribosyl-N-formylglycinamide + Tetrahydrofolate (R04326, EC 2.1.2.2). Catalysed by phosphoribosylglycinamide formyltransferase 1: Taci_0758.
* Folinic acid => Tetrahydrofolate. Folinic acid + L-Glutamate <=> Tetrahydrofolate + N-Formyl-L-glutamate (R03189, EC 2.1.2.5). Catalysed by glutamate formiminotransferase / 5-formyltetrahydrofolate cyclo-ligase: Taci_0915.
* 10-Formyltetrahydrofolate <=> Tetrahydrofolate. 10-Formyltetrahydrofolate + 5'-Phosphoribosylglycinamide <=> Tetrahydrofolate + 5'-Phosphoribosyl-N-formylglycinamide (R04325, EC 2.1.2.2). Catalysed by phosphoribosylglycinamide formyltransferase 1: Taci_0758.
* 10-Formyltetrahydrofolate <=> Tetrahydrofolate. 10-Formyltetrahydrofolate + 1-(5'-Phosphoribosyl)-5-amino-4-imidazolecarboxamide <=> Tetrahydrofolate + 1-(5'-Phosphoribosyl)-5-formamido-4-imidazolecarboxamide (R04560, EC 2.1.2.3). Catalysed by phosphoribosylaminoimidazolecarboxamide formyltransferase / IMP cyclohydrolase: Taci_0757.

Modules complete in this genome
* C1-unit interconversion, prokaryotes (M00140)
